Hypericibacter-adhaerens (paromita98/RECONSTRUCTION-OF-GENOME-SCALE-METABOLIC-MODEL): 4-coumarate degradation (aerobic)
Organism: Hypericibacter adhaerens
9 reactions and 6 genes.

- H+ + O2 + NADPH + 4-Hydroxybenzoate -> H2O + NADP + Protocatechuate in the cytosol. 4-hydroxybenzoate,NADPH:oxygen oxidoreductase (3-hydroxylating) (EC 1.14.13.2), no gene assigned.
- H2O + NAD + Protocatechualdehyde <-> H+ + NADH + Protocatechuate in the cytosol. Vanillin: NAD oxidoreductase (34dhbald) (EC 1.2.1.67), encoded by NZ_CP042582_1_721855_720698.
- ATP + CoA + 4-Coumarate -> PPi + H+ + AMP + 4-Coumaroyl-CoA in the cytosol. 4-Coumarate:CoA ligase (AMP-forming) (EC 6.2.1.12), encoded by NZ_CP042582_1_5336365_5334329.
- ATP + CoA + Caffeate -> PPi + H+ + AMP + Caffeoyl-CoA in the cytosol. Caffeate:CoA ligase (AMP-forming) (EC 6.2.1.12), encoded by NZ_CP042582_1_5336365_5334329.
- ATP + CoA + Ferulate -> PPi + H+ + AMP + Feruloyl-CoA in the cytosol. Ferulate:CoA ligase (AMP-forming) (EC 6.2.1.34), encoded by NZ_CP042582_1_1697096_1695576 or NZ_CP042582_1_2028288_2026864 or NZ_CP042582_1_4995537_4996955 or NZ_CP042582_1_5336365_5334329 or NZ_CP042582_1_5761591_5760182.
- ATP + CoA + Sinapate -> PPi + H+ + AMP + Sinapoyl-CoA in the cytosol. Sinapate:CoA ligase (AMP-forming) (EC 6.2.1.12), encoded by NZ_CP042582_1_5336365_5334329.
- ATP + CoA + (E)-Cinnamate -> PPi + H+ + AMP + Cinnamoyl-CoA in the cytosol. trans-Cinnamate:CoA ligase (AMP-forming) (EC 6.2.1.12), encoded by NZ_CP042582_1_5336365_5334329.
- H2O + NAD + Vanillin -> 2 H+ + NADH + Vanillate in the cytosol. vanillin:NAD oxidoreductase (EC 1.2.1.67), encoded by NZ_CP042582_1_721855_720698.
- ATP + CoA + 5-Hydroxyferulate -> PPi + AMP + 5-Hydroxyferuloyl-CoA in the cytosol. 4-coumarate:CoA ligase (AMP-forming) (EC 6.2.1.12), encoded by NZ_CP042582_1_5336365_5334329.

Genes: NZ_CP042582_1_5336365_5334329, NZ_CP042582_1_1697096_1695576, NZ_CP042582_1_2028288_2026864, NZ_CP042582_1_4995537_4996955, NZ_CP042582_1_5761591_5760182, NZ_CP042582_1_721855_720698